Organism: Aquilegia oxysepala
Source: MapMan bin assignment (PLAZA 5.0)

Genes assigned to this bin (1):
- Aqoxy5G00340

MapMan bin: DNA damage response > nucleotide excision repair (NER) > multi-functional TFIIh complex > core module > subunit SSL1
Identifier: 14.6.3.2.2
Parent bin: DNA damage response > nucleotide excision repair (NER) > multi-functional TFIIh complex > core module
